Organism: Sorghum bicolor
Source: SorghumCyc 1.0.1 (computationally predicted pathway/genome database)

Reactions in order:
1. sulfate + ATP => adenosine 5'-phosphosulfate + diphosphate (EC 2.7.7.4)
   enzyme: bifunctional 3-phosphoadenosine 5-phosphosulfate synthetase, putative, expressed, encoded by Sb01g043710.1 (SB01G043710.1), Sb02g037100.1 (SB02G037100.1), Sb01g008450.1 (SB01G008450.1), Sb06g000880.1 (SB06G000880.1), Sb05g025240.1 (SB05G025240.1)
2. adenosine 5'-phosphosulfate + ATP => phosphoadenosine-5'-phosphosulfate + ADP (EC 2.7.1.25)
   no enzyme is linked to this step in the database
3. phosphoadenosine-5'-phosphosulfate + a reduced thioredoxin => sulfite + adenosine-3',5'-bisphosphate + a thioredoxin disulfide (EC 1.8.4.8)
   enzyme: phosphoadenylyl-sulfate reductase (thioredoxin), encoded by Sb03g009960.1 (SB03G009960.1), Sb02g034370.1 (SB02G034370.1)
4. sulfite + 3 NADPH => 3 H2O + 3 NADP+ + hydrogen sulfide (EC 1.8.1.2)
   no enzyme is linked to this step in the database
5. homoserine + acetyl-CoA => O-acetyl-L-homoserine + coenzyme A (EC 2.3.1.31)
   enzyme: homoserine O-acetyltransferase, encoded by Sb04g030470.2 (SB04G030470.2), Sb04g030470.1 (SB04G030470.1), Sb03g029020.1 (SB03G029020.1), Sb02g023970.1 (SB02G023970.1)
6. O-acetyl-L-homoserine + hydrogen sulfide => L-homocysteine + acetate (EC 2.5.1.49)
   no enzyme is linked to this step in the database
7. L-homocysteine + L-serine => H2O + cystathionine (EC 4.2.1.22)
   enzyme: cystathionine beta-synthase, encoded by Sb10g005100.1 (SB10G005100.1), Sb10g003515.1 (SB10G003515.1), Sb10g003480.1 (SB10G003480.1), Sb08g022280.3 (SB08G022280.3), Sb08g022280.2 (SB08G022280.2), Sb08g022280.1 (SB08G022280.1), Sb06g024890.2 (SB06G024890.2), Sb06g024890.1 (SB06G024890.1), Sb06g016480.1 (SB06G016480.1), Sb06g001610.1 (SB06G001610.1), Sb04g007900.1 (SB04G007900.1), Sb03g037860.1 (SB03G037860.1), Sb03g009260.1 (SB03G009260.1), Sb01g042800.1 (SB01G042800.1), Sb01g034130.1 (SB01G034130.1), Sb01g023050.1 (SB01G023050.1), Sb01g010250.1 (SB01G010250.1)
   follows step 10
8. cystathionine + H2O => ammonia + 2-oxobutanoate + L-cysteine (EC 4.4.1.1)
   no enzyme is linked to this step in the database
   follows step 9
9. O-acetyl-L-homoserine + L-cysteine => cystathionine + acetate
   enzyme: cystathionine gamma-synthase, putative, encoded by Sb10g005100.1 (SB10G005100.1), Sb10g003515.1 (SB10G003515.1), Sb10g003480.1 (SB10G003480.1), Sb08g022280.3 (SB08G022280.3), Sb08g022280.2 (SB08G022280.2), Sb08g022280.1 (SB08G022280.1), Sb06g016480.1 (SB06G016480.1), Sb06g001610.1 (SB06G001610.1), Sb04g007900.1 (SB04G007900.1), Sb03g037860.1 (SB03G037860.1), Sb03g009260.1 (SB03G009260.1), Sb01g042800.1 (SB01G042800.1), Sb01g034130.1 (SB01G034130.1), Sb01g023050.1 (SB01G023050.1)
10. cystathionine + H2O => ammonia + pyruvate + L-homocysteine (EC 4.4.1.8)
   enzyme: cystathionine beta-lyase, encoded by Sb10g005100.1 (SB10G005100.1), Sb10g003515.1 (SB10G003515.1), Sb10g003480.1 (SB10G003480.1), Sb08g022280.3 (SB08G022280.3), Sb08g022280.2 (SB08G022280.2), Sb08g022280.1 (SB08G022280.1), Sb08g000600.1 (SB08G000600.1), Sb06g016480.1 (SB06G016480.1), Sb06g001610.1 (SB06G001610.1), Sb05g025660.2 (SB05G025660.2), Sb05g025660.1 (SB05G025660.1), Sb05g021610.1 (SB05G021610.1), Sb05g021600.1 (SB05G021600.1), Sb05g021590.2 (SB05G021590.2), Sb05g021590.1 (SB05G021590.1), Sb04g007900.1 (SB04G007900.1), Sb03g037860.1 (SB03G037860.1), Sb03g026220.1 (SB03G026220.1), Sb03g009260.1 (SB03G009260.1), Sb02g026430.1 (SB02G026430.1), Sb02g003530.2 (SB02G003530.2), Sb02g003530.1 (SB02G003530.1), Sb02g003520.1 (SB02G003520.1), Sb01g044130.1 (SB01G044130.1), Sb01g042800.1 (SB01G042800.1), Sb01g038010.1 (SB01G038010.1), Sb01g034130.1 (SB01G034130.1), Sb01g023050.1 (SB01G023050.1), Sb01g018970.1 (SB01G018970.1), Sb01g017060.1 (SB01G017060.1)
   follows step 7

Genes (44): Sb01g043710.1, Sb02g037100.1, Sb01g008450.1, Sb06g000880.1, Sb05g025240.1, Sb03g009960.1, Sb02g034370.1, Sb04g030470.2, Sb04g030470.1, Sb03g029020.1, Sb02g023970.1, Sb10g005100.1, Sb10g003515.1, Sb10g003480.1, Sb08g022280.3, Sb08g022280.2, Sb08g022280.1, Sb06g024890.2, Sb06g024890.1, Sb06g016480.1, Sb06g001610.1, Sb04g007900.1, Sb03g037860.1, Sb03g009260.1, Sb01g042800.1, Sb01g034130.1, Sb01g023050.1, Sb01g010250.1, Sb08g000600.1, Sb05g025660.2, Sb05g025660.1, Sb05g021610.1, Sb05g021600.1, Sb05g021590.2, Sb05g021590.1, Sb03g026220.1, Sb02g026430.1, Sb02g003530.2, Sb02g003530.1, Sb02g003520.1, Sb01g044130.1, Sb01g038010.1, Sb01g018970.1, Sb01g017060.1

Pathway name: superpathway of sulfur amino acid biosynthesis (Saccharomyces cerevisiae)

Identifier: PWY-821
Pathway class: Amino acids Biosynthesis
Sub-pathways: homocysteine and cysteine interconversion; homocysteine biosynthesis; sulfate reduction I (assimilatory)
